EMBL GEMs Aestuariivita boseongensis BS B2: Purine and Pyrimidine Biosynthesis
Organism: Aestuariivita boseongensis BS B2
20 reactions and 22 genes.
The model file names no subsystems; reactions are grouped by the subsystem or pathway that their identifiers have in BiGG, VMH, KEGG or MetaCyc, so a group may be only a fragment of its pathway.

1. Adenylosuccinate synthase (ADSS), EC 6.3.4.4
   L-Aspartate + GTP + IMP => N6-(1,2-Dicarboxyethyl)-AMP + GDP + 2 H+ + Phosphate  (cytosol)
   Genes: WP_050931638.1

2. Adenylsuccinate lyase (ADSL1r), EC 4.3.2.2
   N6-(1,2-Dicarboxyethyl)-AMP <=> AMP + Fumarate  (cytosol)
   Genes: WP_050929987.1

3. Adenylosuccinate lyase (ADSL2r), EC 4.3.2.2
   (S)-2-[5-Amino-1-(5-phospho-D-ribosyl)imidazole-4-carboxamido]succinate <=> 5-Amino-1-(5-Phospho-D-ribosyl)imidazole-4-carboxamide + Fumarate  (cytosol)
   Genes: WP_050929987.1

4. Phosphoribosylaminoimidazolecarboxamide formyltransferase (AICART), EC 2.1.2.3
   10-Formyltetrahydrofolate + 5-Amino-1-(5-Phospho-D-ribosyl)imidazole-4-carboxamide <=> 5-Formamido-1-(5-phospho-D-ribosyl)imidazole-4-carboxamide + 5,6,7,8-Tetrahydrofolate  (cytosol)
   Genes: WP_050930346.1

5. IMP cyclohydrolase (IMPC), EC 3.5.4.10
   H2O + IMP <=> 5-Formamido-1-(5-phospho-D-ribosyl)imidazole-4-carboxamide  (cytosol)
   Genes: WP_050930346.1

6. Phosphoribosylglycinamide formyltransferase (GARFT), EC 2.1.2.2
   10-Formyltetrahydrofolate + N1-(5-Phospho-D-ribosyl)glycinamide <=> N2-Formyl-N1-(5-phospho-D-ribosyl)glycinamide + H+ + 5,6,7,8-Tetrahydrofolate  (cytosol)
   Genes: WP_082181802.1

7. Phosphoribosylformylglycinamidine synthase (PRFGS), EC 6.3.5.3
   ATP + N2-Formyl-N1-(5-phospho-D-ribosyl)glycinamide + L-Glutamine + H2O => ADP + 2-(Formamido)-N1-(5-phospho-D-ribosyl)acetamidine + L-Glutamate + H+ + Phosphate  (cytosol)
   Genes: WP_050927762.1 or WP_050930860.1

8. Phosphoribosylaminoimidazole synthase (PRAIS), EC 6.3.3.1
   ATP + 2-(Formamido)-N1-(5-phospho-D-ribosyl)acetamidine => ADP + 5-amino-1-(5-phospho-D-ribosyl)imidazole + 2 H+ + Phosphate  (cytosol)
   Genes: WP_050927837.1

9. Aspartate carbamoyltransferase (ASPCT), EC 2.1.3.2
   L-Aspartate + Carbamoyl phosphate => N-Carbamoyl-L-aspartate + H+ + Phosphate  (cytosol)
   Genes: WP_050929315.1

10. Dihydroorotase (DHORTS), EC 3.5.2.3
   (S)-Dihydroorotate + H2O <=> N-Carbamoyl-L-aspartate + H+  (cytosol)
   Genes: WP_050929275.1 or WP_050930525.1

11. CTP synthase (glutamine) (CTPS2), EC 6.3.4.2
   ATP + L-Glutamine + H2O + UTP => ADP + CTP + L-Glutamate + 2 H+ + Phosphate  (cytosol)
   Genes: WP_050931472.1

12. Dihydoorotic acid dehydrogenase (quinone8) (DHORD2)
   (S)-Dihydroorotate + Ubiquinone-8 => Orotate + Ubiquinol-8  (cytosol)

13. Orotate phosphoribosyltransferase (ORPT), EC 2.4.2.10
   Orotidine 5'-phosphate + Diphosphate <=> Orotate + 5-Phospho-alpha-D-ribose 1-diphosphate  (cytosol)
   Genes: WP_050930524.1

14. Glutamine phosphoribosyldiphosphate amidotransferase (GLUPRT), EC 2.4.2.14
   L-Glutamine + H2O + 5-Phospho-alpha-D-ribose 1-diphosphate => L-Glutamate + Diphosphate + 5-Phospho-beta-D-ribosylamine  (cytosol)
   Genes: WP_050930534.1 or WP_050931434.1

15. Phosphoribosylglycinamide synthase (PRAGSr), EC 6.3.4.13
   ATP + Glycine + 5-Phospho-beta-D-ribosylamine <=> ADP + N1-(5-Phospho-D-ribosyl)glycinamide + H+ + Phosphate  (cytosol)
   Genes: WP_050927837.1 or WP_050931620.1

16. IMP dehydrogenase (IMPD), EC 1.1.1.205
   H2O + IMP + NAD+ => H+ + NADH + Xanthosine 5'-phosphate  (cytosol)
   Genes: WP_050928369.1

17. GMP synthase (GMPS), EC 6.3.5.2
   ATP + Ammonium + Xanthosine 5'-phosphate => AMP + GMP + 2 H+ + Diphosphate  (cytosol)
   Genes: WP_050930540.1 or WP_050931453.1

18. GMP synthase (GMPS2), EC 6.3.5.2
   ATP + L-Glutamine + H2O + Xanthosine 5'-phosphate => AMP + L-Glutamate + GMP + 2 H+ + Diphosphate  (cytosol)
   Genes: WP_050929243.1 or WP_050929797.1 or WP_050930540.1 or WP_050931453.1

19. Orotidine-5'-phosphate decarboxylase (OMPDC), EC 4.1.1.23
   H+ + Orotidine 5'-phosphate => CO2 + UMP  (cytosol)
   Genes: WP_050931558.1

20. Phosphoribosylaminoimidazolesuccinocarboxamide synthase (PRASCSi), EC 6.3.2.6
   5-amino-1-(5-phospho-D-ribosyl)imidazole-4-carboxylate + L-Aspartate + ATP => (S)-2-[5-Amino-1-(5-phospho-D-ribosyl)imidazole-4-carboxamido]succinate + ADP + H+ + Phosphate  (cytosol)
   Genes: WP_050927764.1